L-kynurenine degradation in Haliscomenobacter hydrossis DSM 1100

Class: Amino-acid degradation. Proteins placed by automatic annotation (unreviewed entries).

Sub-pathway: L-alanine and anthranilate from L-kynurenine
Step 1 of 1: kynureninase (EC 3.7.1.3). Genes: kynU (Halhy_3696, F4KZX8)
  3-hydroxy-L-kynurenine + H2O = 3-hydroxyanthranilate + L-alanine + H(+) [RHEA:25143]
  L-kynurenine + H2O = anthranilate + L-alanine + H(+) [RHEA:16813]
